# Adipocytokine signaling pathway - Oncorhynchus keta (chum salmon)
KEGG pathway oke04920
Organism: Oncorhynchus keta (chum salmon) (Eukaryotes > Animals > Fishes > other Teleostei)
Genes are placed on KEGG's reference pathway by orthology. The organism may not use every step.
Class: Organismal Systems > Endocrine system

Increased adipocyte volume and number are positively correlated with leptin production, and negatively correlated with production of adiponectin. Leptin is an important regulator of energy intake and metabolic rate primarily by acting at hypothalamic nuclei. Leptin exerts its anorectic effects by modulating the levels of neuropeptides such as NPY, AGRP, and alpha-MSH. This leptin action is through the JAK kinase, STAT3 phosphorylation, and nuclear transcriptional effect. Adiponectin lowers plasma glucose and FFAs. These effects are partly accounted for by adiponectin-induced AMPK activation, which in turn stimulates skeletal muscle fatty acid oxidation and glucose uptake. Furthermore, activation of AMPK by adiponectin suppresses endogenous glucose production, concomitantly with inhibition of PEPCK and G6Pase expression. The proinflammatory cytokine TNFalpha has been implicated as a link between obesity and insulin resistance. TNFalpha interferes with early steps of insulin signaling. Several data have shown that TNFalpha inhibits IRS1 tyrosine phosphorylation by promoting its serine phosphorylation. Among the serine/threonine kinases activated by TNFalpha, JNK, mTOR and IKK have been shown to be involved in this phosphorylation.

Interactions and regulation (reference wiring, genes placed by orthology):
* 118367411 [TNF]/118378789 [TNF]/118380315 [TNF] activates 118373947 [TNFRSF1A]/118367899 [TNFRSF1A] and tnfrsf1b/118388314 [TNFRSF1B].
* 118373947 [TNFRSF1A]/118367899 [TNFRSF1A] activates 118393895 [TRADD]/118359756 [TRADD].
* 118393895 [TRADD]/118359756 [TRADD] activates traf2b group (traf2b, 118385316 [TRAF2], 118385484 [TRAF2], 118393434 [TRAF2], 118379005 [TRAF2]).
* traf2b group indirectly activates mtor, mapk9 group (mapk9, 118369466 [JNK], 118402372 [JNK], 118373295 [JNK], 118387819 [JNK], 118375883 [JNK], 118367713 [JNK], 118357754 [JNK]) and ikbkb group (ikbkb, 118363556 [IKBKA], 118366609 [IKBKA], 118357674 [IKBKA], 118379875 [IKBKG], 118376297 [IKBKG]).
* mtor inhibits irs1 group (irs1, 118368784 [IRS1], 118391224 [IRS1], si:ch211-284e13.4, 118391996 [IRS1], 118370111 [IRS2], 118370511 [IRS2], 118392214 [IRS2], 118372756 [IRS2], 118369199 [IRS2], 118384960 [IRS2]).
* ikbkb group activates nfkbiab group (nfkbiab, nfkbie, 118386666 [NFKBIA], 118362691 [NFKBIA], 118372419 [NFKBIA], 118386662 [NFKBIE]) by phosphorylation.
* ikbkb group inhibits irs1 group by phosphorylation.
* mapk9 group inhibits irs1 group by phosphorylation.
* tnfrsf1b/118388314 [TNFRSF1B] activates traf2b group.
* 118363406 [NFKB1] group (118363406 [NFKB1], 118376596 [NFKB1], 118368674 [RELA], 118391902 [RELA]) dissociates from nfkbiab group.
* 118363406 [NFKB1] group induces expression of 118398092 [SOCS3]/118379729 [SOCS3].
* 118398092 [SOCS3]/118379729 [SOCS3] inhibits irs1 group, 118358620 [LEPR]/118393706 [LEPR] and jak2b/118387924 [JAK2].
* 118358620 [LEPR]/118393706 [LEPR] activates jak2b/118387924 [JAK2].
* 118358620 [LEPR]/118393706 [LEPR] indirectly activates 118396520 [NR1C1]/118359266 [NR1C1] and 118395066 [STK11]/118389281 [STK11]/118401802 [STK11].
* jak2b/118387924 [JAK2] activates 118370828 [STAT3]/118365267 [STAT3] and ptpn11b group (ptpn11b, 118360233 [PTPN11], 118391606 [PTPN11], 118387786 [PTPN11]) by phosphorylation.
* 118370828 [STAT3]/118365267 [STAT3] induces expression of 118398092 [SOCS3]/118379729 [SOCS3], pomca/118380390 [POMC]/118387016 [POMC] and cpt1b group (cpt1b, cpt1a2b, cpt1ab, 118379110 [CPT1A], 118364961 [CPT1A], 118395709 [CPT1A]).
* 118370828 [STAT3]/118365267 [STAT3] represses expression of 118368762 [PPARGC1A]/118391975 [PPARGC1A], agrp/asip2b/118401723 [AGRP] and 118379257 [NPY]/118374016 [NPY]/118399589 [NPY].
* cpt1b group is linked to acsl1a group (acsl1a, acsl5, acsbg2, 118393184 [ACSL], 118402176 [ACSL], 118370784 [ACSL], 118390889 [ACSL], 118362898 [ACSL], 118363299 [ACSL], 118375486 [ACSL], 118390198 [ACSL], 118390643 [ACSL], 118358319 [ACSL], 118391262 [ACSL], 118393005 [ACSBG], 118358138 [ACSBG], 118359185 [ACSBG]) via Acyl-CoA.
* acsl1a group is linked to Fatty acid (relation type not given).
* 118396520 [NR1C1]/118359266 [NR1C1] induces expression of cpt1b group.
* 118396520 [NR1C1]/118359266 [NR1C1] is linked to Long-chain fatty acid (relation type not given).
* 118395066 [STK11]/118389281 [STK11]/118401802 [STK11] activates prkaa2 group (prkaa2, prkab1a, prkag3a, prkag3b, prkag1, 118385406 [PRKAA], 118387401 [PRKAA], 118392057 [PRKAA], 118393114 [PRKAB], 118394899 [PRKAB], 118372513 [PRKAB], 118402032 [PRKAG], 118361754 [PRKAG], 118394739 [PRKAG], 118388570 [PRKAG], 118382598 [PRKAG]) by phosphorylation.
* prkaa2 group indirectly activates slc2a1c group (slc2a1c, 118368688 [SLC2A4], 118391919 [SLC2A4], 118361276 [SLC2A1], 118388453 [SLC2A1], 118400183 [SLC2A1]).
* prkaa2 group indirectly inhibits pck1/118361202 [pckA]/118371489 [pckA] and g6pc3 group (g6pc3, 118364748 [G6PC], 118357553 [G6PC], 118357554 [G6PC], 118367096 [G6PC], 118367220 [G6PC], 118384790 [G6PC]).
* prkaa2 group inhibits acacb/118392929 [ACACB] by phosphorylation.
* acacb/118392929 [ACACB] is linked to cpt1b group via Malonyl-CoA.
* 118392573 [PRKCQ]/118365960 [PRKCQ] activates ikbkb group and mapk9 group.
* 118392573 [PRKCQ]/118365960 [PRKCQ] is linked to Diacylglycerol (relation type not given).
* akt1 group (akt1, akt2, akt3a, 118386979 [AKT], 118385730 [AKT], 118364993 [AKT], 118389183 [AKT], 118398585 [AKT], 118390569 [AKT], 118391055 [AKT], 118368360 [AKT]) is linked to N-Acylsphingosine (relation type not given).
* 118370764 [CD36]/118366384 [CD36] is linked to Fatty acid (relation type not given).
* lepa/118396759 [LEP] activates 118358620 [LEPR]/118393706 [LEPR].
* adipoqb/adipoqa activates adipor1a/127926888 [ADIPOR]/118400409 [ADIPOR].
* adipor1a/127926888 [ADIPOR]/118400409 [ADIPOR] indirectly activates 118396520 [NR1C1]/118359266 [NR1C1].
* adipor1a/127926888 [ADIPOR]/118400409 [ADIPOR] binds 118388215 [APPL1]/118399935 [APPL1].
* Calcium cation activates 118373623 [CAMKK2]/118385363 [CAMKK2].
* 118373623 [CAMKK2]/118385363 [CAMKK2] activates prkaa2 group by phosphorylation.
* rxrga group (rxrga, rxraa, rxrgb, 118370426 [RXRA], 118392899 [RXRA], 118384853 [RXRA], 118398181 [RXRB], 118399313 [RXRB], 118395192 [RXRG]) is linked to 9-cis-Retinoic acid (relation type not given).

Genes:
* 118367411: tumor necrosis factor [K03156]
* 118378789: tumor necrosis factor-like [K03156]
* 118380315: tumor necrosis factor [K03156]
* 118373947: tumor necrosis factor receptor superfamily member 1A isoform X1 [K03158]
* 118367899: tumor necrosis factor receptor superfamily member 1A-like [K03158]
* 118393895: tumor necrosis factor receptor type 1-associated DEATH domain protein [K03171]
* 118359756: tumor necrosis factor receptor type 1-associated DEATH domain protein-like [K03171]
* 118388314: tumor necrosis factor receptor superfamily member 1B-like isoform X1 [K05141]
* tnfrsf1b (118400043): tumor necrosis factor receptor superfamily member 1B [K05141]
* 118385316: TNF receptor-associated factor 2-like isoform X1 [K03173; EC 2.3.2.27]
* 118385484: TNF receptor-associated factor 2-like [K03173; EC 2.3.2.27]
* 118393434: TNF receptor-associated factor 2-like isoform X1 [K03173; EC 2.3.2.27]
* traf2b (118387519): TNF receptor-associated factor 2 isoform X1 [K03173; EC 2.3.2.27]
* 118379005: TNF receptor-associated factor 2-like isoform X1 [K03173; EC 2.3.2.27]
* mtor (118361226): serine/threonine-protein kinase mTOR isoform X1 [K07203; EC 2.7.11.1]
* 118369466: mitogen-activated protein kinase 8 isoform X1 [K04440; EC 2.7.11.24]
* 118402372: mitogen-activated protein kinase 8-like isoform X1 [K04440; EC 2.7.11.24]
* 118373295: mitogen-activated protein kinase 10-like isoform X1 [K04440; EC 2.7.11.24]
* 118387819: mitogen-activated protein kinase 10 isoform X1 [K04440; EC 2.7.11.24]
* mapk9 (118385734): mitogen-activated protein kinase 9 [K04440; EC 2.7.11.24]
* 118375883: mitogen-activated protein kinase 9-like isoform X1 [K04440; EC 2.7.11.24]
* 118367713: mitogen-activated protein kinase 8 isoform X1 [K04440; EC 2.7.11.24]
* 118357754: mitogen-activated protein kinase 8-like isoform X1 [K04440; EC 2.7.11.24]
* 118363556: inhibitor of nuclear factor kappa-B kinase subunit alpha-like isoform X1 [K04467; EC 2.7.11.10]
* 118366609: inhibitor of nuclear factor kappa-B kinase subunit alpha-like isoform X1 [K04467; EC 2.7.11.10]
* 118357674: inhibitor of nuclear factor kappa-B kinase subunit alpha-like [K04467; EC 2.7.11.10]
* ikbkb (118371603): LOW QUALITY PROTEIN: inhibitor of nuclear factor kappa-B kinase subunit beta [K07209; EC 2.7.11.10]
* 118379875: NF-kappa-B essential modulator-like [K07210]
* 118376297: LOW QUALITY PROTEIN: NF-kappa-B essential modulator-like [K07210]
* 118386666: NF-kappa-B inhibitor alpha-like [K04734]
* 118362691: NF-kappa-B inhibitor alpha-like isoform X1 [K04734]
* 118372419: NF-kappa-B inhibitor alpha-like [K04734]
* nfkbiab (118368141): nuclear factor of kappa light polypeptide gene enhancer in B-cells inhibitor, alpha b [K04734]
* 118386662: NF-kappa-B inhibitor epsilon-like [K05872]
* nfkbie (118372423): NF-kappa-B inhibitor epsilon [K05872]
* 118363406: nuclear factor NF-kappa-B p105 subunit-like [K02580]
* 118376596: nuclear factor NF-kappa-B p105 subunit-like isoform X2 [K02580]
* 118368674: transcription factor p65-like isoform X1 [K04735]
* 118391902: putative transcription factor p65 homolog isoform X1 [K04735]
* 118398092: suppressor of cytokine signaling 3-like [K04696]
* 118379729: suppressor of cytokine signaling 3-like [K04696]
* 118368784: insulin receptor substrate 1-B [K16172]
* 118391224: insulin receptor substrate 1-B-like [K16172]
* irs1 (118366019): insulin receptor substrate 1-B isoform X1 [K16172]
* si:ch211-284e13.4 (118390137): insulin receptor substrate 1-B isoform X1 [K16172]
* 118391996: LOW QUALITY PROTEIN: insulin receptor substrate 1-B-like [K16172]
* 118370111: insulin receptor substrate 2-like [K07187]
* 118370511: insulin receptor substrate 2-like [K07187]
* 118392214: insulin receptor substrate 2-B-like [K07187]
* 118372756: insulin receptor substrate 2-like isoform X3 [K07187]
* 118369199: insulin receptor substrate 1-like [K07187]
* 118384960: insulin receptor substrate 1-like [K07187]
* akt1 (118362163): RAC-alpha serine/threonine-protein kinase [K04456; EC 2.7.11.1]
* 118386979: RAC-alpha serine/threonine-protein kinase-like isoform X1 [K04456; EC 2.7.11.1]
* 118385730: RAC-beta serine/threonine-protein kinase-like [K04456; EC 2.7.11.1]
* 118364993: RAC-gamma serine/threonine-protein kinase-like [K04456; EC 2.7.11.1]
* 118389183: RAC-gamma serine/threonine-protein kinase-like [K04456; EC 2.7.11.1]
* akt2 (118397568): RAC-beta serine/threonine-protein kinase [K04456; EC 2.7.11.1]
* 118398585: RAC-alpha serine/threonine-protein kinase isoform X1 [K04456; EC 2.7.11.1]
* 118390569: RAC-beta serine/threonine-protein kinase-like [K04456; EC 2.7.11.1]
* 118391055: RAC-beta serine/threonine-protein kinase [K04456; EC 2.7.11.1]
* 118368360: RAC-alpha serine/threonine-protein kinase-like isoform X1 [K04456; EC 2.7.11.1]
* akt3a (118402823): RAC-gamma serine/threonine-protein kinase [K04456; EC 2.7.11.1]
* 118370764: LOW QUALITY PROTEIN: platelet glycoprotein 4-like [K06259]
* 118366384: platelet glycoprotein 4 [K06259]
* 118393184: long-chain-fatty-acid--CoA ligase 1-like [K01897; EC 6.2.1.3]
* 118402176: fatty acid CoA ligase Acsl3-like [K01897; EC 6.2.1.3]
* 118370784: fatty acid CoA ligase Acsl3-like [K01897; EC 6.2.1.3]
* acsl1a (118395314): long-chain-fatty-acid--CoA ligase 1a isoform X1 [K01897; EC 6.2.1.3]
* 118390889: long-chain-fatty-acid--CoA ligase 6-like isoform X1 [K01897; EC 6.2.1.3]
* 118362898: long-chain-fatty-acid--CoA ligase 1-like [K01897; EC 6.2.1.3]
* 118363299: long-chain-fatty-acid--CoA ligase 1-like [K01897; EC 6.2.1.3]
* acsl5 (118365144): long-chain-fatty-acid--CoA ligase 5 [K01897; EC 6.2.1.3]
* 118375486: long-chain-fatty-acid--CoA ligase 4-like [K01897; EC 6.2.1.3]
* 118390198: long-chain-fatty-acid--CoA ligase 4-like isoform X1 [K01897; EC 6.2.1.3]
* 118390643: long-chain-fatty-acid--CoA ligase 6 [K01897; EC 6.2.1.3]
* 118358319: long-chain-fatty-acid--CoA ligase 1-like [K01897; EC 6.2.1.3]
* 118391262: long-chain-fatty-acid--CoA ligase 4-like isoform X1 [K01897; EC 6.2.1.3]
* 118393005: long-chain-fatty-acid--CoA ligase ACSBG2-like [K15013; EC 6.2.1.3]
* acsbg2 (118390424): long-chain-fatty-acid--CoA ligase ACSBG2 isoform X1 [K15013; EC 6.2.1.3]
* 118358138: long-chain-fatty-acid--CoA ligase ACSBG2-like isoform X1 [K15013; EC 6.2.1.3]
* 118359185: long-chain-fatty-acid--CoA ligase ACSBG2-like isoform X1 [K15013; EC 6.2.1.3]
* 118392573: protein kinase C theta type-like [K18052; EC 2.7.11.13]
* 118365960: protein kinase C theta type-like [K18052; EC 2.7.11.13]
* 118396759: uncharacterized protein LOC118396759 [K05424]
* lepa (118400754): leptin a [K05424]
* 118358620: leptin receptor-like [K05062]
* 118393706: leptin receptor isoform X1 [K05062]
* 118387924: tyrosine-protein kinase JAK2-like isoform X1 [K04447; EC 2.7.10.2]
* jak2b (118393016): tyrosine-protein kinase JAK2 [K04447; EC 2.7.10.2]
* 118370828: signal transducer and activator of transcription 3 isoform X1 [K04692]
* 118365267: signal transducer and activator of transcription 3-like isoform X1 [K04692]
* 118380390: pro-opiomelanocortin A [K05228]
* 118387016: pro-opiomelanocortin [K05228]
* pomca (127915800): proopiomelanocortin a [K05228]
* 118401723: agouti-signaling protein-like [K05231]
* agrp (127927397): agouti-related protein [K05231]
* asip2b (118395086): agouti-signaling protein 2b [K05231]
* 118379257: peptide YY-like [K05232]
* 118374016: pro-neuropeptide Y-like [K05232]
* 118399589: pro-neuropeptide Y-like isoform X1 [K05232]
* 118368762: peroxisome proliferator-activated receptor gamma coactivator 1-alpha isoform X1 [K07202]
* 118391975: peroxisome proliferator-activated receptor gamma coactivator 1-alpha-like isoform X1 [K07202]
* 118361202: phosphoenolpyruvate carboxykinase, cytosolic [GTP]-like [K01596; EC 4.1.1.32]
* 118371489: phosphoenolpyruvate carboxykinase, cytosolic [GTP] isoform X1 [K01596; EC 4.1.1.32]
* pck1 (118388919): phosphoenolpyruvate carboxykinase, cytosolic [GTP] [K01596; EC 4.1.1.32]
* g6pc3 (118402873): glucose-6-phosphatase 3 [K01084; EC 3.1.3.9]
* 118364748: glucose-6-phosphatase catalytic subunit 1-like [K01084; EC 3.1.3.9]
* 118357553: glucose-6-phosphatase catalytic subunit 1-like [K01084; EC 3.1.3.9]
* 118357554: glucose-6-phosphatase catalytic subunit 1-like isoform X1 [K01084; EC 3.1.3.9]
* 118367096: glucose-6-phosphatase 2-like isoform X1 [K01084; EC 3.1.3.9]
* 118367220: glucose-6-phosphatase catalytic subunit 1-like [K01084; EC 3.1.3.9]
* 118384790: glucose-6-phosphatase catalytic subunit 1-like [K01084; EC 3.1.3.9]
* 118360233: tyrosine-protein phosphatase non-receptor type 11-like isoform X1 [K07293; EC 3.1.3.48]
* ptpn11b (118361223): tyrosine-protein phosphatase non-receptor type 11b isoform X1 [K07293; EC 3.1.3.48]
* 118391606: tyrosine-protein phosphatase non-receptor type 11-like isoform X1 [K07293; EC 3.1.3.48]
* 118387786: tyrosine-protein phosphatase non-receptor type 11 [K07293; EC 3.1.3.48]
* 118396520: peroxisome proliferator-activated receptor alpha-like isoform X1 [K07294]
* 118359266: peroxisome proliferator-activated receptor alpha-like [K07294]
* 118370426: retinoic acid receptor RXR-beta-A-like isoform X1 [K08524]
* 118392899: retinoic acid receptor RXR-alpha-B-like isoform X1 [K08524]
* rxrga (118402242): retinoic acid receptor RXR-gamma-A isoform X1 [K08524]
* 118384853: retinoic acid receptor RXR-alpha-A-like isoform X1 [K08524]
* rxraa (118387584): retinoic acid receptor RXR-alpha-A isoform X1 [K08524]
* 118398181: retinoic acid receptor RXR-beta-A-like isoform X1 [K08525]
* 118399313: retinoic acid receptor RXR-beta-A isoform X1 [K08525]
* 118395192: retinoic acid receptor RXR-gamma-A-like isoform X1 [K08526]
* rxrgb (118381416): retinoic acid receptor RXR-gamma-B isoform X1 [K08526]
* adipoqb (118401707): adiponectin, C1Q and collagen domain containing, b [K07296]
* adipoqa (118371247): adiponectin isoform X1 [K07296]
* 127926888: adiponectin receptor protein 2-like [K07297]
* adipor1a (118388702): adiponectin receptor protein 1a [K07297]
* 118400409: adiponectin receptor protein 1-like isoform X1 [K07297]
* 118388215: DCC-interacting protein 13-alpha-like isoform X1 [K08733]
* 118399935: DCC-interacting protein 13-alpha-like isoform X1 [K08733]
* 118395066: serine/threonine-protein kinase STK11-like isoform X1 [K07298; EC 2.7.11.1]
* 118389281: serine/threonine-protein kinase STK11-like isoform X1 [K07298; EC 2.7.11.1]
* 118401802: serine/threonine-protein kinase STK11-like [K07298; EC 2.7.11.1]
* 118373623: calcium/calmodulin-dependent protein kinase kinase 2-like isoform X1 [K07359; EC 2.7.11.17]
* 118385363: calcium/calmodulin-dependent protein kinase kinase 2 [K07359; EC 2.7.11.17]
* 118385406: 5'-AMP-activated protein kinase catalytic subunit alpha-1-like [K07198; EC 2.7.11.31]
* prkaa2 (118371674): 5'-AMP-activated protein kinase catalytic subunit alpha-2 isoform X1 [K07198; EC 2.7.11.31]
* 118387401: 5'-AMP-activated protein kinase catalytic subunit alpha-1-like [K07198; EC 2.7.11.31]
* 118392057: 5'-AMP-activated protein kinase catalytic subunit alpha-2-like isoform X1 [K07198; EC 2.7.11.31]
* 118393114: 5'-AMP-activated protein kinase subunit beta-1-like [K07199]
* 118394899: 5'-AMP-activated protein kinase subunit beta-2-like [K07199]
* prkab1a (118387603): 5'-AMP-activated protein kinase subunit beta-1a isoform X1 [K07199]
* 118372513: 5'-AMP-activated protein kinase subunit beta-2-like [K07199]
* 118402032: 5'-AMP-activated protein kinase subunit gamma-1-like isoform X1 [K07200]
* 118361754: 5'-AMP-activated protein kinase subunit gamma-1 isoform X5 [K07200]
* 118394739: 5'-AMP-activated protein kinase subunit gamma-1-like isoform X1 [K07200]
* prkag3a (118363674): 5'-AMP-activated protein kinase subunit gamma-1 isoform X1 [K07200]
* 118388570: 5'-AMP-activated protein kinase subunit gamma-1-like [K07200]
* prkag3b (118381690): 5'-AMP-activated protein kinase subunit gamma-3b isoform X1 [K07200]
* 118382598: 5'-AMP-activated protein kinase subunit gamma-2-like isoform X1 [K07200]
* prkag1 (118400298): 5'-AMP-activated protein kinase subunit gamma-1 [K07200]
* 118392929: acetyl-CoA carboxylase-like isoform X1 [K01946; EC 6.4.1.2, 6.3.4.14, 2.1.3.15]
* acacb (118358057): acetyl-CoA carboxylase isoform X1 [K01946; EC 6.4.1.2, 6.3.4.14, 2.1.3.15]
* cpt1b (118401152): carnitine O-palmitoyltransferase 1, muscle isoform isoform X1 [K08765; EC 2.3.1.21]
* 118379110: carnitine O-palmitoyltransferase 1, liver isoform-like isoform X1 [K08765; EC 2.3.1.21]
* 118364961: carnitine O-palmitoyltransferase 1, liver isoform-like isoform X1 [K08765; EC 2.3.1.21]
* cpt1a2b (118384326): carnitine O-palmitoyltransferase 1, liver isoform isoform X1 [K08765; EC 2.3.1.21]
* cpt1ab (118396283): carnitine O-palmitoyltransferase 1, liver isoform isoform X1 [K08765; EC 2.3.1.21]
* 118395709: carnitine O-palmitoyltransferase 1, liver isoform-like [K08765; EC 2.3.1.21]
* 118361276: solute carrier family 2, facilitated glucose transporter member 1-like isoform X2 [K07299]
* slc2a1c (127928499): solute carrier family 2, facilitated glucose transporter member 1 [K07299]
* 118388453: solute carrier family 2, facilitated glucose transporter member 1-like isoform X1 [K07299]
* 118400183: solute carrier family 2, facilitated glucose transporter member 1-like isoform X1 [K07299]
* 118368688: solute carrier family 2, facilitated glucose transporter member 4-like [K07191]
* 118391919: solute carrier family 2, facilitated glucose transporter member 4-like [K07191]

Compounds on the reference map, across all species:
Acyl-CoA; Calcium cation; Malonyl-CoA; Fatty acid; Diacylglycerol; N-Acylsphingosine; Long-chain fatty acid; 9-cis-Retinoic acid

Related pathways:
* MAPK signaling pathway; Insulin signaling pathway
